Organism: Enterococcus asini ATCC 700915. Proteins placed by automatic annotation (unreviewed entries).

Sub-pathway: AMP from IMP
Step 1 of 2: adenylosuccinate synthase (EC 6.3.4.4). Genes: purA (UAS_02467, R2PID9)
  IMP + L-aspartate + GTP = N(6)-(1,2-dicarboxyethyl)-AMP + GDP + phosphate + 2 H(+) [RHEA:15753]
Step 2 of 2: adenylosuccinate lyase (EC 4.3.2.2). Genes: UAS_00911 (R2RXX2)
  (2S)-2-[5-amino-1-(5-phospho-beta-D-ribosyl)imidazole-4-carboxamido]succinate = 5-amino-1-(5-phospho-beta-D-ribosyl)imidazole-4-carboxamide + fumarate [RHEA:23920]
  N(6)-(1,2-dicarboxyethyl)-AMP = fumarate + AMP [RHEA:16853]

Pathway: AMP biosynthesis via de novo pathway (purine metabolism) in Enterococcus asini ATCC 700915.
